Pathway: Sulfur metabolism - Ursus arctos (brown bear)
KEGG pathway uah00920
Organism: Ursus arctos (brown bear) (Eukaryotes > Animals > Mammals > Carnivora)
Genes are placed on KEGG's reference pathway by orthology. The organism may not use every step.
Class: Metabolism > Energy metabolism

Sulfur is an essential element for life and the metabolism of organic sulfur compounds plays an important role in the global sulfur cycle. Sulfur occurs in various oxidation states ranging from +6 in sulfate to -2 in sulfide (H2S). Sulfate reduction can occur in both an energy consuming assimilatory pathway and an energy producing dissimilatory pathway. The assimilatory pathway, which is found in a wide range of organisms, produces reduced sulfur compounds for the biosynthesis of S-containing amino acids and does not lead to direct excretion of sulfide. In the dissimilatory pathway, which is restricted to obligatory anaerobic bacterial and archaeal lineages, sulfate (or sulfur) is the terminal electron acceptor of the respiratory chain producing large quantities of inorganic sulfide. Both pathways start from the activation of sulfate by reaction with ATP to form adenylyl sulfate (APS). In the assimilatory pathway APS is converted to 3'-phosphoadenylyl sulfate (PAPS) and then reduced to sulfite, and sulfite is further reduced to sulfide by the assimilatory sulfite reductase. In the dissimilatory pathway APS is directly reduced to sulfite, and sulfite is further reduced to sulfide by the dissimilatory sulfite reductase. The capacity for oxidation of sulfur is quite widespread among bacteria and archaea, comprising phototrophs and chemolithoautotrophs. The SOX (sulfur-oxidation) system is a well-known sulfur oxidation pathway and is found in both photosynthetic and non-photosynthetic sulfur-oxidizing bacteria. Green sulfur bacteria and purple sulfur bacteria carry out anoxygenic photosynthesis with reduced sulfur compounds such as sulfide and elemental sulfur, as well as thiosulfate (in some species with the SOX system), as the electron donor for photoautotrophic growth. In some chemolithoautotrophic sulfur oxidizers (such as Thiobacillus denitrificans), it has been suggested that dissimilatory sulfur reduction enzymes operate in the reverse direction, forming a sulfur oxidation pathway from sulfite to APS and then to sulfate.

## Reactions
  Sulfate <=> Adenylyl sulfate. ATP + Sulfate <=> Diphosphate + Adenylyl sulfate (R00529, EC 2.7.7.4). Catalysed by 3'-phosphoadenosine 5'-phosphosulfate synthase: PAPSS2 (113258979), PAPSS1 (113255537).
  Adenylyl sulfate => 3'-Phosphoadenylyl sulfate. ATP + Adenylyl sulfate <=> ADP + 3'-Phosphoadenylyl sulfate (R00509, EC 2.7.1.25). Catalysed by 3'-phosphoadenosine 5'-phosphosulfate synthase: PAPSS2, PAPSS1.
  3'-Phosphoadenylyl sulfate => Adenylyl sulfate. 3'-Phosphoadenylyl sulfate + H2O <=> Adenylyl sulfate + Orthophosphate (R00508, EC 3.1.3.7). Catalysed by 3'(2'), 5'-bisphosphate nucleotidase: BPNT1 (113268725); Golgi-resident PAP phosphatase: BPNT2 (113268082).
  Sulfite => Sulfate. Sulfite + Oxygen + H2O <=> Sulfate + Hydrogen peroxide (R00533, EC 1.8.3.1). Catalysed by sulfite oxidase: SUOX (113256446).
  Hydrogen sulfide => S-Sulfanylglutathione. Hydrogen sulfide + Glutathione + Quinone <=> S-Sulfanylglutathione + Hydroquinone (R11929, EC 1.8.5.8). Catalysed by eukaryotic sulfide quinone oxidoreductase: SQOR (113269573).
  S-Sulfanylglutathione => Sulfite. S-Sulfanylglutathione + Oxygen + H2O <=> Glutathione + Sulfite (R08678, EC 1.13.11.18). Catalysed by sulfur dioxygenase: ETHE1 (113243498).
  Methanethiol => Hydrogen sulfide. Methanethiol + Oxygen + H2O <=> Hydrogen sulfide + Formaldehyde + Hydrogen peroxide (R01851, EC 1.8.3.4). Catalysed by methanethiol oxidase: SELENBP1 (113246114).
  Thiosulfate => Sulfite. Thiosulfate + Cyanide ion <=> Sulfite + Thiocyanate (R01931, EC 2.8.1.1). Catalysed by thiosulfate/3-mercaptopyruvate sulfurtransferase: MPST (113255974), TST (113255975).

## Compounds on the reference map, across all species
Acetate; Succinate; 3'-Phosphoadenylyl sulfate; Adenosine 3',5'-bisphosphate; Sulfate; L-Serine; Acetaldehyde; Sulfur; Sulfite; L-Cysteine; L-Homocysteine; Adenylyl sulfate; Taurine; L-Homoserine; Hydrogen sulfide; Thiosulfate; Methanethiol; Dimethyl sulfide; O-Acetyl-L-serine; O-Succinyl-L-homoserine; Trithionate; Tetrathionate; 2-(Methylthio)ethanesulfonate; S,S-Dimethyl-beta-propiothetin; 3-(Methylthio)propanoate; Dimethyl sulfone; Dimethyl sulfoxide; Methanesulfonic acid; Alkanesulfonate; S-Sulfanylglutathione; Polysulfide; 3-(Methylthio)propanoyl-CoA; 3-(Methylthio)acryloyl-CoA; Protein-trisulfide

## Related pathways
  Glycine, serine and threonine metabolism; Cysteine and methionine metabolism
